Organism: Arabidopsis thaliana
Source: MapMan bin assignment (PLAZA 5.0)

Gamma-glutamyl cyclotransferase (3):
- AT1G44790 (ChaC-like family protein)
- AT4G31290 (ChaC-like family protein)
- AT5G26220 (ChaC-like family protein)

Oxoprolinase (1):
OXP1

Amidase (1):
- AT4G08790 (Nitrilase/cyanide hydratase and apolipoprotein N-acyltransferase family protein)

MapMan bin: Redox homeostasis > glutathione-based redox regulation > glutathione degradation
Identifier: 10.3.2
Parent bin: Redox homeostasis > glutathione-based redox regulation
Child terms with annotated genes: Redox homeostasis > glutathione-based redox regulation > glutathione degradation > gamma-glutamyl cyclotransferase (3); Redox homeostasis > glutathione-based redox regulation > glutathione degradation > oxoprolinase (1); Redox homeostasis > glutathione-based redox regulation > glutathione degradation > deaminated-glutathione amidase (1)
